Pentose phosphate pathway - Primulina tabacum
KEGG pathway ptab00030
Organism: Primulina tabacum (Eukaryotes > Plants > Eudicots > African violet family)
Derived from the reference map by orthology, which does not show that the pathway is active here.
Only part of this genome's gene assignments is listed here.
Class: Metabolism > Carbohydrate metabolism

Pentose phosphate pathway, non-oxidative phase, fructose-6P => ribose-5P (module M00007, complete in this genome):
1) D-Fructose 6-phosphate + D-Glyceraldehyde 3-phosphate <=> D-Erythrose 4-phosphate + D-Xylulose 5-phosphate (R01067, EC 2.2.1.1). Catalysed by transketolase: 142531715.
2) D-Erythrose 4-phosphate + D-Fructose 6-phosphate <=> Sedoheptulose 7-phosphate + D-Glyceraldehyde 3-phosphate. Sedoheptulose 7-phosphate + D-Glyceraldehyde 3-phosphate <=> D-Erythrose 4-phosphate + D-Fructose 6-phosphate (R08575, EC 2.2.1.2). Catalysed by transaldolase: 142556371.
3) Sedoheptulose 7-phosphate + D-Glyceraldehyde 3-phosphate <=> D-Ribose 5-phosphate + D-Xylulose 5-phosphate (R01641, EC 2.2.1.1). Catalysed by transketolase: 142531715.
4) D-Xylulose 5-phosphate <=> D-Ribulose 5-phosphate. Reaction R01529.
5) D-Ribulose 5-phosphate <=> D-Ribose 5-phosphate. Reaction R01056.

Pentose phosphate pathway (Pentose phosphate cycle) (module M00004, partly present):
1) beta-D-Glucose 6-phosphate => D-Glucono-1,5-lactone 6-phosphate. beta-D-Glucose 6-phosphate + NADP+ <=> D-Glucono-1,5-lactone 6-phosphate + NADPH + H+ (R02736, EC 1.1.1.363, 1.1.1.49). Catalysed by glucose-6-phosphate 1-dehydrogenase: 142524984, 142526658, 142532755, 142539320, 142539511, 142539811, 142549878. Alternatively: beta-D-Glucose 6-phosphate + NAD+ <=> D-Glucono-1,5-lactone 6-phosphate + NADH + H+ (R10907, EC 1.1.1.363). Catalysed by glucose-6-phosphate 1-dehydrogenase: 142524984, 142526658, 142532755, 142539320, 142539511, 142539811, 142549878.
2) D-Glucono-1,5-lactone 6-phosphate => 6-Phospho-D-gluconate. D-Glucono-1,5-lactone 6-phosphate + H2O <=> 6-Phospho-D-gluconate (R02035, EC 3.1.1.31). Catalysed by 6-phosphogluconolactonase: 142552641.
3) 6-Phospho-D-gluconate => D-Ribulose 5-phosphate. Reaction R01528 or R10221.
4) D-Ribulose 5-phosphate <=> D-Xylulose 5-phosphate. Reaction R01529.
5) From the product of step 3: D-Ribulose 5-phosphate <=> D-Ribose 5-phosphate. Reaction R01056.
6) D-Ribose 5-phosphate + D-Xylulose 5-phosphate <=> Sedoheptulose 7-phosphate + D-Glyceraldehyde 3-phosphate. Reaction R01641 (142531715), as in step 3 of module M00007.
7) Sedoheptulose 7-phosphate + D-Glyceraldehyde 3-phosphate <=> D-Erythrose 4-phosphate + D-Fructose 6-phosphate. Reaction R08575 (142556371), as in step 2 of module M00007.
8) D-Erythrose 4-phosphate + D-Xylulose 5-phosphate <=> D-Fructose 6-phosphate + D-Glyceraldehyde 3-phosphate. Reaction R01067 (142531715), as in step 1 of module M00007.
9) D-Fructose 6-phosphate <=> alpha-D-Glucose 6-phosphate. alpha-D-Glucose 6-phosphate <=> D-Fructose 6-phosphate (R13199, EC 5.3.1.9). Catalysed by glucose-6-phosphate isomerase: 142524121, 142532511, 142547392, 142551470.
10) alpha-D-Glucose 6-phosphate <=> beta-D-Glucose 6-phosphate (R02739, EC 5.3.1.9). Catalysed by glucose-6-phosphate isomerase: 142524121, 142532511, 142547392, 142551470.

Further reactions:
- D-Fructose 6-phosphate => D-Fructose 1,6-bisphosphate. ATP + D-Fructose 6-phosphate <=> ADP + D-Fructose 1,6-bisphosphate (R00756, EC 2.7.1.11). Catalysed by 6-phosphofructokinase 1: 142524316, 142540633, 142548986, 142555477.
- D-Fructose 1,6-bisphosphate <=> D-Glyceraldehyde 3-phosphate. D-Fructose 1,6-bisphosphate <=> Glycerone phosphate + D-Glyceraldehyde 3-phosphate (R01068, EC 4.1.2.13). Catalysed by fructose-bisphosphate aldolase, class I: 142526398, 142527072, 142528811, 142531422, 142531936, 142539833, 142552682, 142554561.
- D-Fructose 1,6-bisphosphate => D-Fructose 6-phosphate. D-Fructose 1,6-bisphosphate + H2O <=> D-Fructose 6-phosphate + Orthophosphate (R00762, EC 3.1.3.11). Catalysed by fructose-1,6-bisphosphatase I: 142521064, 142521303, 142524692, 142525960, 142525970, 142528664, 142528952, 142531421.
- alpha-D-Glucose 6-phosphate <=> beta-D-Fructose 6-phosphate (R02740, EC 5.3.1.9). Catalysed by glucose-6-phosphate isomerase: 142524121, 142532511, 142547392, 142551470.
- D-Ribose <=> D-Ribose 5-phosphate. ATP + D-Ribose <=> ADP + D-Ribose 5-phosphate (R01051, EC 2.7.1.15). Catalysed by ribokinase: 142527353.
- alpha-D-Ribose 1-phosphate <=> D-Ribose 5-phosphate (R01057, EC 5.4.2.2). Catalysed by phosphoglucomutase: 142522253.
- Deoxyribose <=> 2-Deoxy-D-ribose 5-phosphate. 2-Deoxy-D-ribose 5-phosphate + ADP <=> Deoxyribose + ATP (R02750, EC 2.7.1.15). Catalysed by ribokinase: 142527353.

Modules complete in this genome:
- Pentose phosphate pathway, non-oxidative phase, fructose-6P => ribose-5P (M00007)
